Methane metabolism - Deinococcus irradiatisoli
KEGG pathway dez00680
Organism: Deinococcus irradiatisoli (Prokaryotes > Bacteria > Deinococcota > Deinococcus)
Projected from a reference pathway through KEGG orthologs, so not all of it need apply to this organism.
Class: Metabolism > Energy metabolism

Formaldehyde assimilation, serine pathway (module M00346, partly present):
(1) Glycine => L-Serine. 5,10-Methylenetetrahydrofolate + Glycine + H2O <=> Tetrahydrofolate + L-Serine (R00945, EC 2.1.2.1). Catalysed by glycine hydroxymethyltransferase: glyA (DKM44_09005).
(2) L-Serine => Hydroxypyruvate. L-Serine + Glyoxylate <=> Hydroxypyruvate + Glycine (R00588, EC 2.6.1.45). Catalysed by alanine-glyoxylate transaminase / serine-glyoxylate transaminase / serine-pyruvate transaminase: DKM44_07940.
(3) Hydroxypyruvate => D-Glycerate. Reaction R01388. No gene is listed for this step.
(4) D-Glycerate => 2-Phospho-D-glycerate. Reaction R08572. No gene is listed for this step.
(5) 2-Phospho-D-glycerate <=> Phosphoenolpyruvate. 2-Phospho-D-glycerate <=> Phosphoenolpyruvate + H2O (R00658, EC 4.2.1.11). Catalysed by enolase 1/2/3: DKM44_00015.
(6) Phosphoenolpyruvate => Oxaloacetate. Orthophosphate + Oxaloacetate <=> H2O + Phosphoenolpyruvate + CO2 (R00345, EC 4.1.1.31). Catalysed by phosphoenolpyruvate carboxylase: DKM44_09525.
(7) Oxaloacetate => (S)-Malate. (S)-Malate + NAD+ <=> Oxaloacetate + NADH + H+ (R00342, EC 1.1.1.37). Catalysed by malate dehydrogenase: DKM44_02040.
(8) (S)-Malate => L-Malyl-CoA. Reaction R01256. No gene is listed for this step.
(9) L-Malyl-CoA => Glyoxylate. Reaction R00473. No gene is listed for this step.
(10) Glyoxylate => Glycine. Reaction R00588 (DKM44_07940), as in step 2 of module M00346.

Formaldehyde assimilation, ribulose monophosphate pathway (module M00345, partly present):
(1) D-Ribulose 5-phosphate + Formaldehyde => D-arabino-Hex-3-ulose 6-phosphate. Reaction R05338. No gene is listed for this step.
(2) D-arabino-Hex-3-ulose 6-phosphate => D-Fructose 6-phosphate. Reaction R05339. No gene is listed for this step.
(3) D-Fructose 6-phosphate => D-Fructose 1,6-bisphosphate. ATP + D-Fructose 6-phosphate <=> ADP + D-Fructose 1,6-bisphosphate (R00756, EC 2.7.1.11). Catalysed by 6-phosphofructokinase 1: pfkA (DKM44_00255).
(4) D-Fructose 1,6-bisphosphate <=> D-Glyceraldehyde 3-phosphate. D-Fructose 1,6-bisphosphate <=> Glycerone phosphate + D-Glyceraldehyde 3-phosphate (R01068, EC 4.1.2.13). Catalysed by fructose-bisphosphate aldolase, class II: fba (DKM44_10020).

Further reactions:
  Acetate <=> Acetyl phosphate. ATP + Acetate <=> ADP + Acetyl phosphate (R00315, EC 2.7.2.1). Catalysed by acetate kinase: DKM44_07945.
  Acetyl phosphate <=> Acetyl-CoA. Acetyl-CoA + Orthophosphate <=> CoA + Acetyl phosphate (R00230, EC 2.3.1.8). Catalysed by phosphate acetyltransferase: DKM44_11230.
  Acetate <=> Acetyl-CoA. ATP + Acetate + CoA <=> AMP + Diphosphate + Acetyl-CoA (R00235, EC 6.2.1.1). Catalysed by acetyl-CoA synthetase: acs (DKM44_06995), DKM44_10300.
  (2R)-O-Phospho-3-sulfolactate => (2R)-3-Sulfolactate. (2R)-O-Phospho-3-sulfolactate + H2O <=> (2R)-3-Sulfolactate + Orthophosphate (R05789, EC 3.1.3.71). Catalysed by 2-phosphosulfolactate phosphatase: DKM44_05755.
  (2R)-3-Sulfolactate => 3-Sulfopyruvate. (2R)-3-Sulfolactate + NAD+ <=> 3-Sulfopyruvate + NADH + H+ (R07136, EC 1.1.1.37). Catalysed by malate dehydrogenase: DKM44_02040.
  D-Fructose 1,6-bisphosphate => D-Fructose 6-phosphate. D-Fructose 1,6-bisphosphate + H2O <=> D-Fructose 6-phosphate + Orthophosphate (R00762, EC 3.1.3.11). Catalysed by fructose-1,6-bisphosphatase II: glpX (DKM44_10595).
  3-Phospho-D-glycerate => 3-Phosphonooxypyruvate. 3-Phospho-D-glycerate + NAD+ <=> 3-Phosphonooxypyruvate + NADH + H+ (R01513, EC 1.1.1.95). Catalysed by D-3-phosphoglycerate dehydrogenase / 2-oxoglutarate reductase: DKM44_08610.
  L-Serine => 5,10-Methylenetetrahydromethanopterin. L-Serine + 5,6,7,8-Tetrahydromethanopterin <=> 5,10-Methylenetetrahydromethanopterin + Glycine + H2O (R09099, EC 2.1.2.1). Catalysed by glycine hydroxymethyltransferase: glyA.
  2-Phospho-D-glycerate <=> 3-Phospho-D-glycerate (R01518, EC 5.4.2.11, 5.4.2.12). Catalysed by 2,3-bisphosphoglycerate-dependent phosphoglycerate mutase: DKM44_06885; 2,3-bisphosphoglycerate-independent phosphoglycerate mutase: DKM44_03500.
  Formate => CO2. Formate + NAD+ <=> H+ + CO2 + NADH (R00519, EC 1.17.1.9). Catalysed by formate dehydrogenase major subunit: DKM44_05690.
  (R)-(Homo)2-citrate => cis-(Homo)2-aconitate. (R)-(Homo)2-citrate <=> cis-(Homo)2-aconitate + H2O (R10392, EC 4.2.1.114). Catalysed by methanogen homoaconitase large subunit: DKM44_08505; methanogen homoaconitase small subunit: DKM44_08520.
  cis-(Homo)2-aconitate => (-)-threo-Iso(homo)2-citrate. cis-(Homo)2-aconitate + H2O <=> (-)-threo-Iso(homo)2-citrate (R10393, EC 4.2.1.114). Catalysed by methanogen homoaconitase large subunit: DKM44_08505; methanogen homoaconitase small subunit: DKM44_08520.
  (R)-(Homo)3-citrate => cis-(Homo)3-aconitate. (R)-(Homo)3-citrate <=> cis-(Homo)3-aconitate + H2O (R10395, EC 4.2.1.114). Catalysed by methanogen homoaconitase large subunit: DKM44_08505; methanogen homoaconitase small subunit: DKM44_08520.
  cis-(Homo)3-aconitate => (-)-threo-Iso(homo)3-citrate. cis-(Homo)3-aconitate + H2O <=> (-)-threo-Iso(homo)3-citrate (R10396, EC 4.2.1.114). Catalysed by methanogen homoaconitase large subunit: DKM44_08505; methanogen homoaconitase small subunit: DKM44_08520.
